Organism: Microbulbifer donghaiensis. Proteins placed by automatic annotation (unreviewed entries).

Sub-pathway: precorrin-2 from uroporphyrinogen III
Step 1 of 1: uroporphyrinogen-III C-methyltransferase (EC 2.1.1.107); sirohydrochlorin ferrochelatase (EC 4.99.1.4); precorrin-2 dehydrogenase (EC 1.3.1.76). Genes: cysG (SAMN04487965_0290, A0A1M4V053)
  uroporphyrinogen III + 2 S-adenosyl-L-methionine = precorrin-2 + 2 S-adenosyl-L-homocysteine + H(+) [RHEA:32459]
  siroheme + 2 H(+) = sirohydrochlorin + Fe(2+) [RHEA:24360]
  precorrin-2 + NAD(+) = sirohydrochlorin + NADH + 2 H(+) [RHEA:15613]

Pathway: siroheme biosynthesis (porphyrin-containing compound metabolism) in Microbulbifer donghaiensis.
